RNA processing > pre-mRNA splicing > U12-type-intron-specific minor spliceosome > U11/U12 small nuclear ribonucleoprotein particle (snRNP) > protein factor (U11/U12-25K)
Trochodendron aralioides, MapMan bin assignment (PLAZA 5.0)

Identifier: 16.2.4.2.2
Parent bin: RNA processing > pre-mRNA splicing > U12-type-intron-specific minor spliceosome > U11/U12 small nuclear ribonucleoprotein particle (snRNP)

Genes assigned to this bin (1):
- TAR625G1178
